A KEGG organism pathway
Organism: Hirschia baltica (Prokaryotes > Bacteria > Alphaproteobacteria > Hirschia)
Derived from the reference map by orthology, which does not show that the pathway is active here.

Interactions and regulation (reference wiring, genes placed by orthology):
Key: -> activation, -| inhibition, => induced expression, =| repressed expression, --- binding, -+- dissociation, ..> indirect effect, -/- lost interaction, ... state change.
Hbal_0190 [ptsH] -> Hbal_0189 [manXa] (phosphorylation)
Hbal_0189 [manXa] is linked to D-Mannose 6-phosphate (relation type not given)
D-Mannose is linked to Hbal_0189 [manXa] (relation type not given)
Nitrogen is linked to Hbal_0225 [ptsN] (relation type not given)

Genes:
Hbal_0190: Phosphotransferase system, phosphocarrier protein HPr [K02784]
Hbal_0189: PTS system fructose subfamily IIA component [K02793; EC 2.7.1.191]
Hbal_0806: PTSINtr with GAF domain, PtsP [K08484; EC 2.7.3.9]
Hbal_0225: putative PTS IIA-like nitrogen-regulatory protein PtsN [K02806; EC 2.7.1.-]

Name of this pathway: Phosphotransferase system (PTS) - Hirschia baltica
KEGG pathway hba02060
Class: Environmental Information Processing > Membrane transport

The phosphoenolpyruvate (PEP)-dependent phosphotransferase system (PTS) is a major mechanism used by bacteria for uptake of carbohydrates, particularly hexoses, hexitols, and disaccharides, where the source of energy is from PEP. The PTS consists of two general components, enzyme I (EI) and histidine phosphocarrier protein (HPr), and of membrane-bound sugar specific permeases (enzymes II). Each enzyme II (EII) complex consists of one or two hydrophobic integral membrane domains (domains C and D) and two hydrophilic domains (domains A and B). EII complexes may exist as distinct proteins or as a single multidomain protein. The PTS catalyzes the uptake of carbohydrates and their conversion into their respective phosphoesters during transport. There are four successive phosphoryl transfers in the PTS. Initial autophosphorylation of EI, using PEP as a substrate, is followed by transfer of the phosphoryl group from EI to HPr. EIIA catalyzes the self-phosphoryl transfer from HPr after which the phosphoryl group is transferred to histidine or cysteine residues of EIIB. The sugar is transported through the membrane-bound EIIC and is phosphorylated by the appropriate sugar-specific EIIB.
